One subsystem of 2339233.3 (emmamglass/ProbioticsAndWomensHealth), a genome-scale metabolic model of Enterobacter chuandaensis: 9 reactions and 5 genes.
The model file names no subsystems; reactions are grouped by the subsystem or pathway that their identifiers have in BiGG, VMH, KEGG or MetaCyc, so a group may be only a fragment of its pathway.
Identifiers like brz:CFK38_00615 are KEGG genes, often of other species, which seem to stand in for this genome's matching genes.

1. Estrone 3-sulfate sulfohydrolase, EC 3.1.6.1, 3.1.6.2
   Estrone 3-sulfate + H2O → Estrone + Sulfate + H+  (cytosol)
   Genes: brz:CFK38_00615 or bfa:Bfae_28180 or pcay:FRD00_07775 or vir:X953_15095

2. 11-Deoxycortisol delta5-delat4-isomerase, EC 1.1.1.145, 5.3.3.1
   Cortodoxone + NADH + H+ ⇌ 17alpha,21-Dihydroxypregnenolone + NAD  (cytosol)
   Genes: thu:AC731_018315

3. 3Beta-Hydroxyandrost-5-En-17-One:Nad+ 3-Oxidoreductase/Delta5-Delta-4 Isomerase, EC 1.1.1.145, 5.3.3.1
   DHA + NAD ⇌ Androstenedione + NADH + H+  (cytosol)
   Genes: thu:AC731_018315

4. Testosterone delta5-delat4-isomerase, EC 1.1.1.145, 5.3.3.1
   Testosterone + NADH + H+ ⇌ Androstenediol + NAD  (cytosol)
   Genes: thu:AC731_018315

5. 16alpha-Hydroxyandrost-4-ene-3,17-dione delta5-delat4-isomerase, EC 1.1.1.145, 5.3.3.1
   4-Androsten-16alpha-ol-3,17-dione + NADH + H+ ⇌ 16alpha-Hydroxydehydroepiandrosterone + NAD  (cytosol)
   Genes: thu:AC731_018315

6. Pregnenolone:NAD+ 3-oxidoreductase, EC 1.1.1.145, 5.3.3.1
   Pregnenolone + NAD ⇌ Progesterone + NADH + H+  (cytosol)
   Genes: thu:AC731_018315

7. Cortisol delta5-delat4-isomerase, EC 1.1.1.145, 5.3.3.1
   Cortisol + NADH + H+ ⇌ 11beta,17alpha,21-Trihydroxypregnenolone + NAD  (cytosol)
   Genes: thu:AC731_018315

8. 21-Hydroxypregnenolone:NAD+ 3-oxidoreductase, EC 1.1.1.145, 5.3.3.1
   21-Hydroxypregnenolone + NAD ⇌ DOC + NADH + H+  (cytosol)
   Genes: thu:AC731_018315

9. 17alpha-Hydroxypregnenolone:NAD+ 3-oxidoreductase, EC 1.1.1.145, 5.3.3.1
   17alpha-Hydroxypregnenolone + NAD ⇌ 17alpha-Hydroxyprogesterone + NADH + H+  (cytosol)
   Genes: thu:AC731_018315

Subsystem: Steroid hormone biosynthesis